Organism: Streptococcus rubneri. Proteins placed by automatic annotation (unreviewed entries).

Sub-pathway: N-formimidoyl-L-glutamate from L-histidine
Step 1 of 3: histidine ammonia-lyase (EC 4.3.1.3). Genes: hutH (E5S68_06175, A0A4Z1E117)
  L-histidine = trans-urocanate + NH4(+) [RHEA:21232]
Step 2 of 3: urocanate hydratase (EC 4.2.1.49). Genes: E5S68_06145 (A0A4Z1DUX3)
  4-imidazolone-5-propanoate = trans-urocanate + H2O [RHEA:13101]
Step 3 of 3: imidazolonepropionase (EC 3.5.2.7). Genes: hutI (E5S68_06140, A0A4Z1DV85)
  4-imidazolone-5-propanoate + H2O = N-formimidoyl-L-glutamate [RHEA:23660]

Sub-pathway: L-glutamate from N-formimidoyl-L-glutamate (hydrolase route)
Step 1 of 1: formimidoylglutamase (EC 3.5.3.8). Genes: hutG (E5S68_06180, A0A4Z1DYE2)
  N-formimidoyl-L-glutamate + H2O = formamide + L-glutamate [RHEA:22492]

Not placed at a step:
Other members. Genes: ftcD (E5S68_06150, A0A4Z1DUZ3)

Pathway: L-histidine degradation into L-glutamate (amino-acid degradation) in Streptococcus rubneri.
